Galactose metabolism in Emcibacter nanhaiensis

Class: Carbohydrate metabolism. Proteins placed by automatic annotation (unreviewed entries).

Member: UDP-glucose 4-epimerase (EC 5.1.3.2). Genes: galE (FIV46_15000, A0A501PAM2)
  UDP-alpha-D-glucose = UDP-alpha-D-galactose [RHEA:22168]
